Organism: Mus musculus (translated from human by orthology)

Regulation collected from pathway and interaction resources:
Foxp3 (Forkhead box protein P3) regulates transcription of [this gene product] [HTRIdb; PMID 20554955]
Hif1a (Hypoxia-inducible factor 1-alpha) regulates transcription of [this gene product] [HTRIdb; PMID 19828020]

Target: Dnajc8
Identifier: Q6NZB0
Protein name: DnaJ homolog subfamily C member 8